Pathway: Mitophagy - animal - Labeo rohita (rohu)
KEGG pathway lroh04137
Organism: Labeo rohita (rohu) (Eukaryotes > Animals > Fishes > Cypriniformes)
Projected from a reference pathway through KEGG orthologs, so not all of it need apply to this organism.
Class: Cellular Processes > Transport and catabolism

## Interactions and regulation (reference wiring, genes placed by orthology)
- amfra activates the complex of uba52 group (uba52, rps27a, ubb, ubc, 127156723 [RP-L40e], 127174776 [RP-S27Ae]) + mfn1b group (mfn1b, mfn1a, mfn2, rhot1a, rhot1b, rhot2, fkbp8, fkbp16, tomm70) by ubiquitination.
- smurf2/smurf1 activates the complex of uba52 group + mfn1b group by ubiquitination.
- traf2b/traf2a/127166047 [TRAF2] activates the complex of uba52 group + mfn1b group by ubiquitination.
- ambra1b/ambra1a activates pink1 and huwe1.
- pink1 activates bcl2l1 by phosphorylation.
- bcl2l1 inhibits pgam5.
- pgam5 inhibits fundc1/127167064 [FUNDC1] by dephosphorylation.
- fundc1/127167064 [FUNDC1] binds gabarapl2 group (gabarapl2, gabarapa, gabarapb, map1lc3b, map1lc3a, map1lc3c, map1lc3cl, zgc:92606).
- huwe1 activates the complex of uba52 group + mfn1b group by ubiquitination.
- The complex of pink1 + tomm40/tomm40l/si:dkey-71l1.1 + tomm70 + tomm20b/tomm20a + tomm7 activates siah1, arih1l/arih1 and becn1.
- The complex of pink1 + tomm40/tomm40l/si:dkey-71l1.1 + tomm70 + tomm20b/tomm20a + tomm7 activates prkn by phosphorylation.
- arih1l/arih1 activates the complex of uba52 group + mfn1b group by ubiquitination.
- siah1 activates the complex of uba52 group + mfn1b group by ubiquitination.
- prkn activates the complex of uba52 group + mfn1b group by ubiquitination.
- prkn inhibits mfn2.
- mfn2 binds opa1.
- mul1/mul2/mul3 activates the complex of uba52 group + mfn1b group by ubiquitination.
- tbk1 activates sqstm1, calcoco2 and optn by phosphorylation.
- calcoco2 binds gabarapl2 group.
- sqstm1 binds gabarapl2 group.
- optn binds gabarapl2 group.
- usp8 activates prkn.
- 127161832 [USP15] inhibits mfn1b group.
- mfn1b group binds tax1bp1b/tax1bp1a, sqstm1, calcoco2, optn and nbr1b/nbr1a.
- tax1bp1b/tax1bp1a binds gabarapl2 group.
- nbr1b/nbr1a binds gabarapl2 group.
- usp30 inhibits mfn1b group.
- csnk2a2b group (csnk2a2b, csnk2a4, csnk2a2a, csnk2a1, csnk2b, zgc:86598) inhibits fundc1/127167064 [FUNDC1] by phosphorylation.
- src inhibits fundc1/127167064 [FUNDC1] by phosphorylation.
- ulk1b/ulk1a activates fundc1/127167064 [FUNDC1], bnip3/bnip4/zgc:73226 and bnip3la/bnip3lb by phosphorylation.
- bnip3la/bnip3lb binds gabarapl2 group.
- bnip3/bnip4/zgc:73226 binds gabarapl2 group.
- eif2ak3 activates eif2s1a/eif2s1b by phosphorylation.
- eif2s1a/eif2s1b activates atf4b/atf4a.
- atf4b/atf4a induces expression of prkn.
- hrasa group (hrasa, hrasb, kras, nras, mrasb, mrasa, rras, rras2, zgc:55558) indirectly activates hif1aa/hif1al/hif1ab.
- hif1aa/hif1al/hif1ab induces expression of bnip3/bnip4/zgc:73226 and bnip3la/bnip3lb.
- mapk9 group (mapk9, mapk10, mapk8b, mapk8a) activates june/jun by phosphorylation.
- e2f1 induces expression of bnip3/bnip4/zgc:73226.
- rela represses expression of bnip3/bnip4/zgc:73226.
- bcl2l13 binds gabarapl2 group.
- fkbp8/fkbp16 binds gabarapl2 group.
- mul1/mul2/mul3 binds gabarapl2 group.
- samm50/samm50l binds gabarapl2 group.
- phb2b/phb2a binds gabarapl2 group.
- nlrx1 binds gabarapl2 group.
- mtx3 group (mtx3, mtx2, mtx1a, mtx1b) binds gabarapl2 group.
- foxo3a/foxo3b activates cited2.
- cited2 represses expression of bnip3la/bnip3lb.
- sp1 induces expression of bnip3la/bnip3lb.
- tp53/127160767 [TP53] induces expression of bnip3la/bnip3lb.
- rabgef1/rabgef1l activates rab5ab group (rab5ab, rab5aa, rab5b, rab5c).
- The complex of mon1ba/mon1bb/mon1a + ccz1 activates rab7b group (rab7b, rab7a, zgc:100918, si:dkey-13a21.4).
- prkn indirectly activates mitfb/mitfa, tfeb and tfe3a/tfe3b.
- fis1/127164701 [FIS1] activates tbc1d15/tbc1d17/si:dkey-238d18.4.
- tbc1d15/tbc1d17/si:dkey-238d18.4 activates rab7b group.

## Genes
- hrasa (127156808): HRas proto-oncogene, GTPase a [K02833]
- hrasb (127168650): HRas proto-oncogene, GTPase b [K02833]
- 127156723: ubiquitin-large subunit ribosomal protein L40e [K02927]
- uba52 (127181081): ubiquitin-large subunit ribosomal protein L40e [K02927]
- rps27a (127166387): ubiquitin-40S ribosomal protein S27a [K02977]
- 127174776: ubiquitin-40S ribosomal protein S27a [K02977]
- csnk2a2b (127157043): casein kinase II subunit alpha' [K03097; EC 2.7.11.1]
- csnk2a4 (127161305): casein kinase II subunit alpha [K03097; EC 2.7.11.1]
- csnk2a2a (127168235): casein kinase 2, alpha prime polypeptide a [K03097; EC 2.7.11.1]
- csnk2a1 (127178485): casein kinase II subunit alpha isoform X1 [K03097; EC 2.7.11.1]
- zgc:86598 (127182215): STKc_CK2_alpha domain-containing protein [K03097; EC 2.7.11.1]
- csnk2b (127181880): casein kinase II subunit beta [K03115]
- traf2b (127165041): TNF receptor-associated factor 2 isoform X1 [K03173; EC 2.3.2.27]
- traf2a (127165370): TNF receptor-associated factor 2 [K03173; EC 2.3.2.27]
- 127166047: TNF receptor-associated factor 2 [K03173; EC 2.3.2.27]
- eif2s1a (127179913): translation initiation factor 2 subunit 1 [K03237]
- eif2s1b (127182862): translation initiation factor 2 subunit 1 [K03237]
- atf4b (127163197): activating transcription factor 4b [K04374]
- atf4a (127166992): cyclic AMP-dependent transcription factor ATF-4 [K04374]
- mapk9 (127152220): mitogen-activated protein kinase 9 [K04440; EC 2.7.11.24]
- mapk10 (127152675): mitogen-activated protein kinase 10 isoform X1 [K04440; EC 2.7.11.24]
- mapk8b (127173973): mitogen-activated protein kinase 8 isoform X1 [K04440; EC 2.7.11.24]
- mapk8a (127174909): mitogen-activated protein kinase 8 isoform X1 [K04440; EC 2.7.11.24]
- june (127165315): junE proto-oncogene, AP-1 transcription factor subunit [K04448]
- jun (127183046): transcription factor AP-1 [K04448]
- 127160767: cellular tumor antigen p53 [K04451]
- tp53 (127165300): cellular tumor antigen p53 isoform X1 [K04451]
- siah1 (127180608): E3 ubiquitin-protein ligase Siah1 isoform X1 [K04506; EC 2.3.2.27]
- prkn (127175445): LOW QUALITY PROTEIN: E3 ubiquitin-protein ligase parkin [K04556; EC 2.3.2.31]
- bcl2l1 (127155024): bcl-2-like protein 1 [K04570]
- smurf2 (127162802): E3 ubiquitin-protein ligase SMURF2 [K04678; EC 2.3.2.26]
- smurf1 (127162912): E3 ubiquitin-protein ligase SMURF1 isoform X1 [K04678; EC 2.3.2.26]
- sp1 (127173298): transcription factor Sp1 isoform X1 [K04684]
- rela (127167944): transcription factor p65 [K04735]
- tbk1 (127164084): serine/threonine-protein kinase TBK1 [K05410; EC 2.7.11.10]
- pink1 (127154812): serine/threonine-protein kinase PINK1, mitochondrial [K05688; EC 2.7.11.1]
- src (127154786): proto-oncogene tyrosine-protein kinase Src isoform X1 [K05704; EC 2.7.10.2]
- mfn2 (127169485): mitofusin-2 [K06030; EC 3.6.5.-]
- samm50 (127157140): sorting and assembly machinery component 50 homolog A [K07277]
- samm50l (127163936): LOW QUALITY PROTEIN: sorting and assembly machinery component 50 homolog B [K07277]
- kras (127156990): GTPase KRas isoform X1 [K07827]
- zgc:55558 (127160738): GTPase KRas [K07827]
- nras (127169998): GTPase NRas [K07828]
- rras (127163541): ras-related protein R-Ras [K07830]
- rras2 (127168689): ras-related protein R-Ras2 [K07830]
- mrasb (127153332): ras-related protein M-Ras [K07831]
- mrasa (127170844): ras-related protein M-Ras [K07831]
- rhot1a (127161755): mitochondrial Rho GTPase 1 [K07870; EC 3.6.5.-]
- rhot1b (127166530): mitochondrial Rho GTPase 1 [K07870; EC 3.6.5.-]
- rhot2 (127155810): mitochondrial Rho GTPase 2 [K07871; EC 3.6.5.-]
- rab5ab (127178892): RAB5A, member RAS oncogene family, b [K07887]
- rab5aa (127181597): RAB5A, member RAS oncogene family, a [K07887]
- rab5b (127171018): ras-related protein Rab-5B [K07888]
- rab5c (127155639): ras-related protein Rab-5C [K07889]
- rab7b (127169619): ras-related protein Rab-7b [K07897; EC 3.6.5.2]
- zgc:100918 (127172142): ras-related protein rab7-like [K07897; EC 3.6.5.2]
- si:dkey-13a21.4 (127173325): ras-related protein rab7 isoform X1 [K07897; EC 3.6.5.2]
- rab7a (127173335): ras-related protein Rab-7a [K07897; EC 3.6.5.2]
- hif1aa (127175399): hypoxia inducible factor 1 subunit alpha a [K08268]
- hif1al (127177662): LOW QUALITY PROTEIN: hypoxia inducible factor 1 subunit alpha, like [K08268]
- hif1ab (127182732): hypoxia inducible factor 1 subunit alpha b [K08268]
- becn1 (127173933): beclin-1 isoform X1 [K08334]
- gabarapl2 (127156421): gamma-aminobutyric acid receptor-associated protein-like 2 [K08341]
- gabarapa (127166015): GABA(A) receptor-associated protein a [K08341]
- gabarapb (127168720): GABA(A) receptor-associated protein b [K08341]
- zgc:92606 (127178140): gamma-aminobutyric acid receptor-associated protein-like 1 [K08341]
- ubb (127165357): ubiquitin B/C [K08770]
- ubc (127172204): ubiquitin B/C [K08770]
- eif2ak3 (127175268): eukaryotic translation initiation factor 2-alpha kinase 3 isoform X1 [K08860; EC 2.7.11.1]
- tfe3a (127169564): transcription factor E3a isoform X1 [K09105]
- tfe3b (127173190): transcription factor E3b [K09105]
- foxo3a (127179830): forkhead box protein O3a [K09408]
- foxo3b (127182807): forkhead box protein O3B [K09408]
- mitfb (127154560): melanocyte inducing transcription factor b isoform X1 [K09455]
- mitfa (127167201): melanocyte inducing transcription factor a isoform X1 [K09455]
- fkbp8 (127153528): FK506-binding protein 8 [K09574; EC 5.2.1.8]
- fkbp16 (127181128): FK506-binding protein 8 [K09574; EC 5.2.1.8]
- map1lc3b (127156659): microtubule-associated proteins 1A/1B light chain 3B [K10435]
- map1lc3a (127172690): microtubule-associated proteins 1A/1B light chain 3A [K10435]
- map1lc3c (127172771): microtubule-associated proteins 1A/1B light chain 3C isoform X1 [K10435]
- map1lc3cl (127176269): microtubule-associated proteins 1A/1B light chain 3C [K10435]
- huwe1 (127154300): E3 ubiquitin-protein ligase HUWE1 [K10592; EC 2.3.2.26]
- amfra (127156560): E3 ubiquitin-protein ligase AMFR [K10636; EC 2.3.2.36]
- si:dkey-71l1.1 (127164830): mitochondrial import receptor subunit TOM40B [K11518]
- tomm40 (127178791): mitochondrial import receptor subunit TOM40 homolog [K11518]
- tomm40l (127182340): mitochondrial import receptor subunit TOM40B [K11518]
- usp8 (127157457): LOW QUALITY PROTEIN: ubiquitin carboxyl-terminal hydrolase 8 [K11839; EC 3.4.19.12]
- usp30 (127165223): ubiquitin carboxyl-terminal hydrolase 30 [K11851; EC 3.4.19.12]
- arih1l (127168763): ariadne-1 [K11968; EC 2.3.2.31]
- arih1 (127180885): ariadne-1 [K11968; EC 2.3.2.31]
- nlrx1 (127177548): NLR family member X1 isoform X1 [K12653]
- vcp (127164898): transitional endoplasmic reticulum ATPase [K13525]
- zgc:136908 (127167270): transitional endoplasmic reticulum ATPase [K13525]
- sqstm1 (127161705): sequestosome-1 [K14381]
- zgc:73226 (127165380): BCL2/adenovirus E1B 19 kDa protein-interacting protein 3 [K15464]
- bnip3 (127173825): BCL2/adenovirus E1B 19 kDa protein-interacting protein 3 [K15464]
- bnip4 (127179240): BCL2 interacting protein 4 [K15464]
- bnip3la (127170138): BCL2 interacting protein 3 like a [K15465]
- bnip3lb (127171670): BCL2 interacting protein 3 like b isoform X1 [K15465]
- bcl2l13 (127180861): Bcl-2-like protein 13 [K15485]
- tfeb (127173103): LOW QUALITY PROTEIN: transcription factor EB [K15590]
- pgam5 (127166045): serine/threonine-protein phosphatase PGAM5 [K15637; EC 3.1.3.16]
- mul1 (127154976): E3 ubiquitin-protein ligase MUL1 [K15688; EC 2.3.2.27]
- mul2 (127177246): E3 ubiquitin-protein ligase MUL1 [K15688; EC 2.3.2.27]
- mul3 (127182265): E3 ubiquitin-protein ligase MUL1 [K15688; EC 2.3.2.27]
- opa1 (127166853): optic atrophy protein 1 [K17079; EC 3.6.5.5]
- phb2b (127167205): prohibitin-2b [K17081]
- phb2a (127174830): prohibitin-2a [K17081]
- e2f1 (127154346): transcription factor E2F1 [K17454]
- tomm70 (127159778): mitochondrial import receptor subunit TOM70 [K17768]
- tomm20b (127172714): mitochondrial import receptor subunit TOM20 homolog B [K17770]
- tomm20a (127175628): translocase of outer mitochondrial membrane 20 [K17770]
- tomm7 (127182391): mitochondrial import receptor subunit TOM7 homolog [K17771]
- mtx3 (127165341): metaxin [K17776]
- mtx2 (127166308): metaxin [K17776]
- mtx1a (127178766): metaxin [K17776]
- mtx1b (127181635): metaxin [K17776]
- atg9b (127155823): autophagy-related protein 9B [K17907]
- atg9a (127167119): autophagy-related protein 9A [K17907]
- 127164701: mitochondrial fission 1 protein [K17969]
- fis1 (127168914): mitochondrial fission 1 protein [K17969]
- ambra1b (127156379): activating molecule in BECN1-regulated autophagy protein 1B [K17985]
- ambra1a (127168061): activating molecule in BECN1-regulated autophagy protein 1A isoform X1 [K17985]
- 127167064: FUN14 domain-containing protein 1-like isoform X1 [K17986]
- fundc1 (127170463): FUN14 domain-containing protein 1 [K17986]
- nbr1b (127160283): next to BRCA1 gene 1 protein isoform X1 [K17987]
- nbr1a (127174039): NBR1 autophagy cargo receptor a [K17987]
- tbc1d17 (127163159): TBC1 domain family member 17 [K19945]
- optn (127164345): optineurin [K19946]
- rabgef1 (127172151): rab5 GDP/GTP exchange factor isoform X1 [K20131]
- rabgef1l (127177667): RAB guanine nucleotide exchange factor (GEF) 1, like [K20131]
- si:dkey-238d18.4 (127177189): TBC1 domain family member 15 [K20168]
- tbc1d15 (127181235): TBC1 domain family member 15 [K20168]
- mon1ba (127169950): vacuolar fusion protein MON1 homolog B [K20195]
- mon1bb (127173007): vacuolar fusion protein MON1 homolog B [K20195]
- mon1a (127173320): vacuolar fusion protein MON1 homolog A [K20195]
- 127161832: ubiquitin carboxyl-terminal hydrolase 15 isoform X1 [K21343; EC 3.4.19.12]
- tax1bp1b (127178063): tax1-binding protein 1 homolog B isoform X1 [K21347]
- tax1bp1a (127181707): tax1-binding protein 1 homolog A [K21347]
- calcoco2 (127174535): LOW QUALITY PROTEIN: calcium-binding and coiled-coil domain-containing protein 2 [K21348]
- mfn1b (127173245): mitofusin 1 [K21356; EC 3.6.5.-]
- mfn1a (127178354): mitofusin 1 [K21356; EC 3.6.5.-]
- ulk1b (127152380): serine/threonine-protein kinase ULK1 isoform X1 [K21357; EC 2.7.11.1]
- ulk1a (127170199): serine/threonine-protein kinase ULK1a isoform X1 [K21357; EC 2.7.11.1]
- cited2 (127182681): Cbp/p300-interacting transactivator 2 [K21361]
- ccz1 (127174490): vacuolar fusion protein CCZ1 homolog [K27045]
